Bacteriochlorophyll biosynthesis in Candidatus Atelocyanobacterium thalassa isolate ALOHA

Class: Porphyrin-containing compound metabolism. Proteins placed by automatic annotation (unreviewed entries).

Member: ferredoxin:protochlorophyllide reductase (ATP-dependent) (EC 1.3.7.7). Genes: chlB (UCYN_05200, D3EP49)
  chlorophyllide a + oxidized 2[4Fe-4S]-[ferredoxin] + 2 ADP + 2 phosphate = protochlorophyllide a + reduced 2[4Fe-4S]-[ferredoxin] + 2 ATP + 2 H2O [RHEA:28202]
